A KEGG organism pathway
Organism: Streptomyces explomaris (Prokaryotes > Bacteria > Actinomycetota > Streptomyces)
Genes are placed on KEGG's reference pathway by orthology. The organism may not use every step.
Only part of this genome's gene assignments is listed here.

[Genes]
* ligA (SLV14_002346): DNA ligase (NAD+) [K01972; EC 6.5.1.2]
* dnaE (SLV14_000280): DNA polymerase III subunit alpha [K02337; EC 2.7.7.7]
* dnaE (SLV14_005864): DNA polymerase III subunit alpha [K02337; EC 2.7.7.7]
* dnaN (SLV14_004035): DNA polymerase III subunit beta [K02338; EC 2.7.7.7]
* SLV14_006075: DEDDh family exonuclease [K02342; EC 2.7.7.7]
* xseA (SLV14_002765): exodeoxyribonuclease VII large subunit [K03601; EC 3.1.11.6]
* SLV14_002642: ATP-dependent DNA helicase UvrD2 [K03657; EC 5.6.2.4]
* SLV14_002646: ATP-dependent helicase [K03657; EC 5.6.2.4]

Name of this pathway: Mismatch repair - Streptomyces explomaris
KEGG pathway sexp03430
Class: Genetic Information Processing > Replication and repair
